S-adenosylmethioninamine biosynthesis in Paenibacillus thalictri

Class: Amine and polyamine biosynthesis. Proteins placed by automatic annotation (unreviewed entries).

Sub-pathway: S-adenosylmethioninamine from S-adenosyl-L-methionine
Step 1 of 1: adenosylmethionine decarboxylase (EC 4.1.1.50). Genes: speH (EYB31_01260, A0A4Q9DX23)
  S-adenosyl-L-methionine + H(+) = S-adenosyl 3-(methylsulfanyl)propylamine + CO2 [RHEA:15981]
